Secondary metabolism > nitrogen-containing secondary compounds > glucosinolates > glucosinolate synthesis > aliphatic core structure > oligohomomethionine N-hydroxylase
Arabidopsis thaliana, MapMan bin assignment (Mercator4 X4, Ensembl Plants 39)

Identifier: 9.3.3.1.5.1
Parent bin: Secondary metabolism > nitrogen-containing secondary compounds > glucosinolates > glucosinolate synthesis > aliphatic core structure

Genes assigned to this bin (2):
- CYP79F1 (cytochrome p450 79f1)
- CYP79F2 (cytochrome P450, family 79, subfamily F, polypeptide 2)
